Organism: Homo sapiens

Components:
- VEGFA (Vascular endothelial growth factor A, long form, UniProt P15692)
- FLT1 (Vascular endothelial growth factor receptor 1, UniProt P17948)
- GBGT1 (Globoside alpha-1,3-N-acetylgalactosaminyltransferase 1, UniProt Q8N5D6)

hu.MAP: huMAP3_05179.1
Evidence: machine learning method evidence used in automatic assertion (ECO:0008004)

Complex: Predicted complex FLT1-GBGT1-VEGFA
Complex Portal accession: CPX-10848